# Various types of N-glycan biosynthesis - Colias croceus (clouded yellow)
KEGG pathway ccrc00513
Organism: Colias croceus (clouded yellow) (Eukaryotes > Animals > Insects > Lepidoptera)
Genes are placed on KEGG's reference pathway by orthology. The organism may not use every step.
Class: Metabolism > Glycan biosynthesis and metabolism

[Reactions]
(Glc)3 (GlcNAc)2 (Man)9 (PP-Dol)1 + Protein asparagine => Dolichyl diphosphate + (Glc)3 (GlcNAc)2 (Man)9 (Asn)1. Protein asparagine + G00008 <=> Dolichyl diphosphate + G00009 (R05976, EC 2.4.99.18). Catalysed by dolichyl-diphosphooligosaccharide---protein glycosyltransferase subunit 4: 123698946; dolichyl-diphosphooligosaccharide---protein glycosyltransferase: Stt3B (123699585), Stt3A (123701187); dolichyl-diphosphooligosaccharide---protein glycosyltransferase subunit 1 (ribophorin I): 123694538; dolichyl-diphosphooligosaccharide---protein glycosyltransferase subunit DAD1/OST2: Dad1 (123699374); dolichyl-diphosphooligosaccharide---protein glycosyltransferase subunit DDOST/WBP1: Ost48 (123691404); dolichyl-diphosphooligosaccharide---protein glycosyltransferase subunit MAGT1/TUSC3: Ostgamma (123691776); oligosaccharyltransferase complex subunit OSTC: 123706286; transmembrane protein 258: kud (123694952); dolichyl-diphosphooligosaccharide--protein glycosyltransferase subunit KCP2: 123693570.
(GlcNAc)2 (Man)9 (Asn)1 => (GlcNAc)2 (Man)8 (Asn)1. H2O + G00011 <=> D-Mannose + G10694 (R06722, EC 3.2.1.209). Catalysed by endoplasmic reticulum Man9GlcNAc2 1,2-alpha-mannosidase: alpha-Man-Ib (123705119).
(GlcNAc)2 (Man)8 (Asn)1 => (GlcNAc)2 (Man)5 (Asn)1. G10694 + 3 H2O <=> G00012 + 3 D-Mannose (R12479, EC 3.2.1.113). Catalysed by mannosyl-oligosaccharide alpha-1,2-mannosidase: alpha-Man-Ia (123693073).
(GlcNAc)2 (Man)5 (Asn)1 => (GlcNAc)3 (Man)5 (Asn)1. UDP-N-acetyl-D-glucosamine + G00012 <=> UDP + G00013 (R05983, EC 2.4.1.101). Catalysed by alpha-1,3-mannosyl-glycoprotein beta-1,2-N-acetylglucosaminyltransferase: gly (123704098).
(GlcNAc)3 (Man)5 (Asn)1 => (GlcNAc)3 (Man)3 (Asn)1. G00013 + 2 H2O <=> G00014 + 2 alpha-D-Mannose (R05984, EC 3.2.1.114). Catalysed by alpha-mannosidase II: alpha-Man-IIa (123699655).
(GlcNAc)3 (Man)3 (Asn)1 => (GlcNAc)4 (Man)3 (Asn)1. UDP-N-acetyl-D-glucosamine + G00014 <=> UDP + G00015 (R05985, EC 2.4.1.143). Catalysed by alpha-1,6-mannosyl-glycoprotein beta-1,2-N-acetylglucosaminyltransferase: 123695713, Mgat2 (123704767).
(GlcNAc)4 (Man)3 (Asn)1 => Core fucose. GDP-L-fucose + G00015 <=> GDP + Core fucose (R05988, EC 2.4.1.68). Catalysed by glycoprotein 6-alpha-L-fucosyltransferase: FucT6 (123697359).
(GlcNAc)4 (Man)3 (Xyl)1 (Asn)1 => (GlcNAc)4 (LFuc)1 (Man)3 (Xyl)1 (Asn)1. GDP-L-fucose + G00179 <=> GDP + G13056 (R09318, EC 2.4.1.214). Catalysed by glycoprotein 3-alpha-L-fucosyltransferase: FucTA (123700798).
(GlcNAc)3 (Man)3 (Asn)1 => (GlcNAc)3 (LFuc)1 (Man)3 (Asn)1. GDP-L-fucose + G00014 <=> GDP + G10770 (R09319, EC 2.4.1.68). Catalysed by glycoprotein 6-alpha-L-fucosyltransferase: FucT6.
(Gal)1 (GlcNAc)3 (LFuc)1 (Man)3 (Asn)1 => (Gal)1 (GlcNAc)2 (LFuc)1 (Man)3 (Asn)1. G13057 + H2O <=> N-Acetyl-D-glucosamine + G13058 (R09323, EC 3.2.1.52). Catalysed by hexosaminidase: 123695258.
(Gal)1 (GlcNAc)2 (LFuc)1 (Man)3 (Asn)1 => (Gal)1 (GlcNAc)2 (LFuc)2 (Man)3 (Asn)1. GDP-L-fucose + G13058 <=> GDP + G13059 (R09324, EC 2.4.1.-). Catalysed by alpha-1,3-fucosyltransferase: 123695532, 123698698.
(GlcNAc)3 (LFuc)1 (Man)3 (Asn)1 => (GlcNAc)3 (LFuc)2 (Man)3. GDP-L-fucose + G10770 <=> GDP + G05477 (R11318, EC 2.4.1.214). Catalysed by glycoprotein 3-alpha-L-fucosyltransferase: FucTA.
(GlcNAc)3 (LFuc)2 (Man)3 => (GlcNAc)2 (LFuc)2 (Man)3 (Asn)1. G05477 + H2O <=> G10920 + N-Acetyl-D-glucosamine (R11317, EC 3.2.1.52). Catalysed by beta-hexosaminidase Fdl: 123698901, FDL (123699124), 123703693.
UDP-N-acetyl-D-glucosamine + N-Acetyl-D-glucosaminyldiphosphodolichol <=> UDP + N,N'-Chitobiosyldiphosphodolichol (R05970, EC 2.4.1.141). Catalysed by beta-1,4-N-acetylglucosaminyltransferase: Alg14 (123695473).
GDP-D-mannose + N,N'-Chitobiosyldiphosphodolichol <=> GDP + G00003 (R05972, EC 2.4.1.142). Catalysed by beta-1,4-mannosyltransferase: Alg1 (123694477).
GDP-D-mannose + G00003 <=> GDP + G00004 (R05973, EC 2.4.1.132). Catalysed by alpha-1,3/alpha-1,6-mannosyltransferase: Alg2 (123700878).
G00005 + GDP-D-mannose <=> G10526 + GDP (R06127, EC 2.4.1.131). Catalysed by alpha-1,2-mannosyltransferase: Alg11 (123701464).
G10526 + GDP-D-mannose <=> G00006 + GDP (R06128, EC 2.4.1.131). Catalysed by alpha-1,2-mannosyltransferase: Alg11.
GDP-D-mannose + G00004 <=> GDP + G00005 (R06238, EC 2.4.1.257). Catalysed by alpha-1,3/alpha-1,6-mannosyltransferase: Alg2.
Dolichyl phosphate D-mannose + G00006 <=> Dolichyl phosphate + G10595 (R06258, EC 2.4.1.258). Catalysed by alpha-1,3-mannosyltransferase: Alg3 (123705685).
Dolichyl phosphate D-mannose + G10596 <=> Dolichyl phosphate + G10597 (R06260, EC 2.4.1.260). Catalysed by alpha-1,6-mannosyltransferase: Alg12 (123699772).
Dolichyl phosphate D-mannose + G10597 <=> Dolichyl phosphate + G00007 (R06261, EC 2.4.1.261). Catalysed by alpha-1,2-mannosyltransferase: Alg9 (123701139).

[Interactions and regulation (reference wiring, genes placed by orthology)]
alpha-Man-Ib is linked to alpha-Man-Ia (relation type not given).
alpha-Man-Ia is linked to gly (relation type not given).
gly is linked to alpha-Man-IIa (relation type not given).
alpha-Man-IIa is linked to Mgat2/123695713 [MGAT2] (relation type not given).
FucTA is linked to Hexo1/Hexo2/123699229 [HEXA_B] (relation type not given).

[Other genes on the map]
Hexo1 (123693595): chitooligosaccharidolytic beta-N-acetylglucosaminidase [K12373; EC 3.2.1.52]
Hexo2 (123694356): chitooligosaccharidolytic beta-N-acetylglucosaminidase [K12373; EC 3.2.1.52]
123699229: beta-hexosaminidase subunit beta-like [K12373; EC 3.2.1.52]
